Protein translocation > chloroplast > inner envelope Sec2 post-import insertion system > component SecY2
Amborella trichopoda, MapMan bin assignment (PLAZA 5.0)

Identifier: 23.1.4.2
Parent bin: Protein translocation > chloroplast > inner envelope Sec2 post-import insertion system

Genes assigned to this bin (1):
- ATR0626G344
